Organism: Eubacterium ventriosum. Proteins placed by automatic annotation (unreviewed entries).

Member: cysteine desulfurase (EC 2.8.1.7). Genes: nifS (DW944_11410, A0A413R578)
  (sulfur carrier)-H + L-cysteine = (sulfur carrier)-SH + L-alanine [RHEA:43892]

Pathway: iron-sulfur cluster biosynthesis (cofactor biosynthesis) in Eubacterium ventriosum.
